Molybdopterin biosynthesis in Photorhabdus namnaonensis

Class: Cofactor biosynthesis. Proteins placed by automatic annotation (unreviewed entries).

Member: molybdopterin synthase (EC 2.8.1.12). Genes: moaE (Phpb_02367, A0A1B8YH49)
  2 [molybdopterin-synthase sulfur-carrier protein]-C-terminal-Gly-aminoethanethioate + cyclic pyranopterin phosphate + H2O = molybdopterin + 2 [molybdopterin-synthase sulfur-carrier protein]-C-terminal Gly-Gly + 2 H(+) [RHEA:26333]
Member: molybdopterin adenylyltransferase (EC 2.7.7.75). Genes: mog (Phpb_04233, A0A1B8YC02)
  molybdopterin + ATP + H(+) = adenylyl-molybdopterin + diphosphate [RHEA:31331]
Member: molybdopterin molybdotransferase (EC 2.10.1.1). Genes: moeA (Phpb_03350, A0A1B8YEM1)
  adenylyl-molybdopterin + molybdate = Mo-molybdopterin + AMP + H(+) [RHEA:35047]
Member: GTP 3',8-cyclase (EC 4.1.99.22). Genes: moaA (Phpb_02370, A0A1B8YH51)
  GTP + AH2 + S-adenosyl-L-methionine = (8S)-3',8-cyclo-7,8-dihydroguanosine 5'-triphosphate + 5'-deoxyadenosine + L-methionine + A + H(+) [RHEA:49576]
Member: cyclic pyranopterin monophosphate synthase (EC 4.6.1.17). Genes: moaC (Phpb_02369, A0A1B8YH54)
  (8S)-3',8-cyclo-7,8-dihydroguanosine 5'-triphosphate = cyclic pyranopterin phosphate + diphosphate [RHEA:49580]
